# Amino acid metabolism > biosynthesis > aspartate family > aspartate-derived amino acids > methionine > salvage pathway

Organism: Asparagus officinalis
Source: MapMan bin assignment (PLAZA 5.0)

Amino acid metabolism > biosynthesis > aspartate family > aspartate-derived amino acids > methionine > salvage pathway > methylthioadenosine nucleosidase (MTN) (1):
- evm.TU.AsparagusV1_08.141.V1.1

Amino acid metabolism > biosynthesis > aspartate family > aspartate-derived amino acids > methionine > salvage pathway > methylthioribose kinase (MTK) (1):
evm.TU.AsparagusV1_05.3212.V1.1

Amino acid metabolism > biosynthesis > aspartate family > aspartate-derived amino acids > methionine > salvage pathway > methylthioribose-1-phosphate isomerase (MTI) (1):
- evm.TU.AsparagusV1_09.268.V1.1

Amino acid metabolism > biosynthesis > aspartate family > aspartate-derived amino acids > methionine > salvage pathway > trifunctional methylthioribulose-1-phosphate dehydratase/enolase/phosphatase (DEP) (3):
evm.TU.AsparagusV1_02.460.V1.1 evm.TU.AsparagusV1_09.1341.V1.1 evm.TU.AsparagusV1_09.1357.V1.1

Amino acid metabolism > biosynthesis > aspartate family > aspartate-derived amino acids > methionine > salvage pathway > acireductone dioxygenase (ARD) (4):
evm.TU.AsparagusV1_02.1330.V1.1, evm.TU.AsparagusV1_03.2917.V1.1, evm.TU.AsparagusV1_08.1924.V1.1, evm.TU.AsparagusV1_09.865.V1.1

Identifier: 4.1.2.2.6.4
Parent bin: Amino acid metabolism > biosynthesis > aspartate family > aspartate-derived amino acids > methionine
Child terms with annotated genes: Amino acid metabolism > biosynthesis > aspartate family > aspartate-derived amino acids > methionine > salvage pathway > methylthioadenosine nucleosidase (MTN) (1); Amino acid metabolism > biosynthesis > aspartate family > aspartate-derived amino acids > methionine > salvage pathway > methylthioribose kinase (MTK) (1); Amino acid metabolism > biosynthesis > aspartate family > aspartate-derived amino acids > methionine > salvage pathway > methylthioribose-1-phosphate isomerase (MTI) (1); Amino acid metabolism > biosynthesis > aspartate family > aspartate-derived amino acids > methionine > salvage pathway > trifunctional methylthioribulose-1-phosphate dehydratase/enolase/phosphatase (DEP) (3); Amino acid metabolism > biosynthesis > aspartate family > aspartate-derived amino acids > methionine > salvage pathway > acireductone dioxygenase (ARD) (4)
